Organism: Cardamine hirsuta
Source: MapMan bin assignment (PLAZA 5.0)

Genes assigned to this bin (1):
- CARHR085230

MapMan bin: Protein translocation > nucleus > nucleocytoplasmic transport > nuclear pore complex (NPC) > nuclear basket > nucleoporin (NUP1/NUP136)
Identifier: 23.5.1.1.5.3
Parent bin: Protein translocation > nucleus > nucleocytoplasmic transport > nuclear pore complex (NPC) > nuclear basket
